A KEGG organism pathway
Organism: Methanoculleus marisnigri (Prokaryotes > Archaea > Methanobacteriota > Methanoculleus)
Projected from a reference pathway through KEGG orthologs, so not all of it need apply to this organism.

## Reactions
- Nitrogen => Ammonia. 16 ATP + Nitrogen + 8 Reduced ferredoxin + 8 H+ + 16 H2O <=> 16 Orthophosphate + 16 ADP + 8 Oxidized ferredoxin + 2 Ammonia + Hydrogen (R05185, EC 1.18.6.1). Catalysed by nitrogenase iron protein NifH: Memar_1937.
- Carbamoyl phosphate => Carbamate. ATP + Carbamate <=> ADP + Carbamoyl phosphate (R01395, EC 2.7.2.2). Catalysed by carbamate kinase: Memar_0247.
- Ammonia => L-Glutamine. ATP + L-Glutamate + Ammonia <=> ADP + Orthophosphate + L-Glutamine (R00253, EC 6.3.1.2). Catalysed by glutamine synthetase: Memar_0335, Memar_2135, Memar_2288.
- L-Glutamate <=> Ammonia. L-Glutamate + NADP+ + H2O <=> 2-Oxoglutarate + Ammonia + NADPH + H+ (R00248, EC 1.4.1.13). Catalysed by glutamate synthase (NADPH) small chain: Memar_1282.
- L-Glutamine => L-Glutamate. 2 L-Glutamate + NADP+ <=> L-Glutamine + 2-Oxoglutarate + NADPH + H+ (R00114, EC 1.4.1.13). Catalysed by glutamate synthase (NADPH) small chain: Memar_1282.
- CO2 => HCO3-. HCO3- + H+ <=> CO2 + H2O (R10092, EC 4.2.1.1). Catalysed by carbonic anhydrase: Memar_0986.

## Compounds on the reference map, across all species
Oxygen; CO2; Ammonia; L-Glutamate; Formate; L-Glutamine; Nitrite; Carbamoyl phosphate; Hydroxylamine; Nitrate; HCO3-; Formamide; Nitric oxide; Nitrogen; Nitrile; Nitrous oxide; Cyanate; Carbamate; Hydrazine; Nitroalkane

The pathway described above: Nitrogen metabolism - Methanoculleus marisnigri
KEGG pathway mem00910
Class: Metabolism > Energy metabolism

The biological process of the nitrogen cycle is a complex interplay among different microorganisms catalyzing different reactions, where nitrogen is found in various oxidation states ranging from +5 in nitrate to -3 in ammonia. The core nitrogen cycle involves four reduction pathways and two oxidation pathways. Nitrogen fixation is the process of reducing atmospheric molecular nitrogen to ammonia, a biologically useful reduced form incorporated into amino acids and other vital compounds. The ability of fixing atmospheric nitrogen by the nitrogenase enzyme complex is present in restricted prokaryotes (diazotrophs). The other reduction pathways are assimilatory nitrate reduction and dissimilatory nitrate reduction both for conversion to ammonia, and denitrification. Denitrification is a respiration in which nitrate or nitrite is reduced as a terminal electron acceptor under low oxygen or anoxic conditions, producing gaseous nitrogen compounds (N2, NO and N2O) to the atmosphere. The two oxidation pathways are nitrification and anaerobic ammonium oxidation (anammox). Nitrification is the oxidation of ammonia (NH3) with oxygen into nitrite followed by the oxidation of nitrite into nitrate. The first step is performed by ammonia-oxidizing microorganisms (e.g., Nitrosomonas and Nitrosococcus) and the second step by nitrite-oxidizing microorganisms (e.g., Nitrobacter). Anammox is a biochemical process of oxidizing ammonium (NH4+) into dinitrogen gas (N2) using nitrite as an electron acceptor. It occurs in the anammoxosome, a membrane bound compartment inside the cytoplasm, of anammox bacteria (e.g., Planctomycetes).

## Related pathways
- Arginine biosynthesis; Alanine, aspartate and glutamate metabolism; Glyoxylate and dicarboxylate metabolism; Methane metabolism; Other carbon fixation pathways
